Organism: Olea europaea
Source: MapMan bin assignment (PLAZA 5.0)

Scaffold component (1):
Oeu001574.1

Substrate adaptor activities (35):
Oeu003569.1, Oeu007831.1, Oeu008830.1, Oeu010421.1, Oeu011141.1, Oeu013020.1, Oeu013282.1, Oeu013292.1, Oeu013293.1, Oeu014233.1, Oeu014240.1, Oeu014747.2, Oeu015705.1, Oeu017564.1, Oeu022085.1, Oeu022252.1, Oeu022453.1, Oeu022854.1, Oeu023465.1, Oeu024604.1, Oeu031170.1, Oeu032065.1, Oeu034357.1, Oeu039016.1, Oeu044600.1,
Oeu047169.1, Oeu047884.2, Oeu049454.1, Oeu053493.1, Oeu057566.1, Oeu057574.1, Oeu059438.1, Oeu063055.1, Oeu063278.2, Oeu063666.1

MapMan bin: Protein homeostasis > ubiquitin-proteasome system > ubiquitin-fold protein conjugation > Cullin-based ubiquitylation complexes > CUL3-BTB E3 ubiquitin ligase complexes
Identifier: 19.2.2.8.2
Parent bin: Protein homeostasis > ubiquitin-proteasome system > ubiquitin-fold protein conjugation > Cullin-based ubiquitylation complexes
Child terms with annotated genes: Protein homeostasis > ubiquitin-proteasome system > ubiquitin-fold protein conjugation > Cullin-based ubiquitylation complexes > CUL3-BTB E3 ubiquitin ligase complexes > scaffold component CUL3 (1); Protein homeostasis > ubiquitin-proteasome system > ubiquitin-fold protein conjugation > Cullin-based ubiquitylation complexes > CUL3-BTB E3 ubiquitin ligase complexes > BTB/POZ substrate adaptor activities (35)
